Target: OR10A6
Organism: Homo sapiens
Evidence: text mining, prediction, high-throughput screens or automatic expansion of pathway diagrams; not curated as such by hand
Identifier: Q8NH74
Protein name: Olfactory receptor 10A6

Text-mined or predicted regulation:
1. Transcription factors without a cited paper, each regulates transcription of OR10A6: SOX2, STAT1 [PAZAR, DoRothEA confidence D]